Organism: Spirodela polyrhiza
Source: MapMan bin assignment (MapMan store resource 545)

Genes assigned to this bin (1):
- spipo23g0006200

MapMan bin: Photosynthesis > calvin cycle > sedoheptulose-1,7-bisphosphatase
Identifier: 1.2.8
Parent bin: Photosynthesis > calvin cycle
